A KEGG organism pathway
Organism: Candidatus Vidania fulgoroideorum (Prokaryotes > Bacteria > Betaproteobacteria > Vidania)
Derived from the reference map by orthology, which does not show that the pathway is active here.
Only part of this genome's gene assignments is listed here.

[Reactions]
L-Tyrosine <=> 3-(4-Hydroxyphenyl)pyruvate. L-Tyrosine + 2-Oxoglutarate <=> 3-(4-Hydroxyphenyl)pyruvate + L-Glutamate (R00734, EC 2.6.1.9). Catalysed by histidinol-phosphate aminotransferase: C9I84_087.

The pathway described above: Novobiocin biosynthesis - Candidatus Vidania fulgoroideorum
KEGG pathway vfg00401
Class: Metabolism > Biosynthesis of other secondary metabolites
